Glutathione metabolism in Pseudohaliea rubra DSM 19751

Class: Sulfur metabolism. Proteins placed by automatic annotation (unreviewed entries).

Member: glutathione gamma-glutamate hydrolase (EC 3.4.19.13); gamma-glutamyltransferase (EC 2.3.2.2). Genes: HRUBRA_00330 (A0A095VVU0)
  glutathione + H2O = L-cysteinylglycine + L-glutamate [RHEA:28807]
  an S-substituted glutathione + H2O = an S-substituted L-cysteinylglycine + L-glutamate [RHEA:59468]
  an N-terminal (5-L-glutamyl)-[peptide] + an alpha-amino acid = 5-L-glutamyl amino acid + an N-terminal L-alpha-aminoacyl-[peptide] [RHEA:23904]
Member: glutathione gamma-glutamate hydrolase (EC 3.4.19.13); gamma-glutamyltransferase (EC 2.3.2.2). Genes: HRUBRA_02131 (A0A095XUA2)
  an S-substituted glutathione + H2O = an S-substituted L-cysteinylglycine + L-glutamate [RHEA:59468]
  glutathione + H2O = L-cysteinylglycine + L-glutamate [RHEA:28807]
  an N-terminal (5-L-glutamyl)-[peptide] + an alpha-amino acid = 5-L-glutamyl amino acid + an N-terminal L-alpha-aminoacyl-[peptide] [RHEA:23904]
